(R)-noradrenaline biosynthesis in Setophaga kirtlandii

Class: Catecholamine biosynthesis. Proteins placed by automatic annotation (unreviewed entries).

Sub-pathway: (R)-noradrenaline from dopamine
Step 1 of 1: dopamine beta-monooxygenase (EC 1.14.17.1). Genes: Dbh (SETKIR_R03700, A0A7L0QV30)
  dopamine + 2 L-ascorbate + O2 = (R)-noradrenaline + 2 monodehydro-L-ascorbate radical + H2O [RHEA:19117]
